Guanine nucleotide exchange factor VAV3 (Proto-oncogene vav, VAV1, UniProt Q08DN7)

Organism: Bos taurus

Reactions it takes part in
High affinity immunoglobulin epsilon receptor + Tyrosine-protein kinase SYK => GRB2-associated-binding protein 2 + 1-phosphatidylinositol 4,5-bisphosphate phosphodiesterase gamma-1 + Phosphatidylinositol 3-kinase + Lymphocyte cytosolic protein 2 + Guanine nucleotide exchange factor VAV3 + Linker for activation of T-cells family member 1
Lymphocyte cytosolic protein 2 => Guanine nucleotide exchange factor VAV3 + 1-phosphatidylinositol 4,5-bisphosphate phosphodiesterase gamma-1
Guanine nucleotide exchange factor VAV3 => Ras-related C3 botulinum toxin substrate 1

Regulation
Guanine nucleotide exchange factor VAV3 activates (+) Ras-related C3 botulinum toxin substrate 1
PIP3 activates (+) Guanine nucleotide exchange factor VAV3

Function
Couples tyrosine kinase signals with the activation of the Rho/Rac GTPases, thus leading to cell differentiation and/or proliferation.